MapMan bin: Lipid metabolism > glycerolipid biosynthesis > phosphatidylethanolamine > mitochondrial phosphatidylserine decarboxylation pathway
Species: Amborella trichopoda
Database: MapMan bin assignment (PLAZA 5.0)
Identifier: 5.2.4.3
Parent bin: Lipid metabolism > glycerolipid biosynthesis > phosphatidylethanolamine
Child terms with annotated genes: Lipid metabolism > glycerolipid biosynthesis > phosphatidylethanolamine > mitochondrial phosphatidylserine decarboxylation pathway > phosphatidylserine-transfer-dependent route (2); Lipid metabolism > glycerolipid biosynthesis > phosphatidylethanolamine > mitochondrial phosphatidylserine decarboxylation pathway > membrane juxtaposition-dependent route (3); Lipid metabolism > glycerolipid biosynthesis > phosphatidylethanolamine > mitochondrial phosphatidylserine decarboxylation pathway > phosphatidylserine decarboxylase (1)

Lipid metabolism > glycerolipid biosynthesis > phosphatidylethanolamine > mitochondrial phosphatidylserine decarboxylation pathway > phosphatidylserine-transfer-dependent route (2):
- ATR0051G046
- ATR0605G298

Lipid metabolism > glycerolipid biosynthesis > phosphatidylethanolamine > mitochondrial phosphatidylserine decarboxylation pathway > membrane juxtaposition-dependent route (3):
ATR0661G561, ATR1136G048, ATR0307G105

Lipid metabolism > glycerolipid biosynthesis > phosphatidylethanolamine > mitochondrial phosphatidylserine decarboxylation pathway > phosphatidylserine decarboxylase (1):
ATR0317G025
